Organism: Trichuris muris. Proteins placed by automatic annotation (unreviewed entries).

Sub-pathway: UMP from uridine
Step 1 of 1: uridine/cytidine kinase (EC 2.7.1.48). Genes: A0A5S6Q418
  uridine + ATP = UMP + ADP + H(+) [RHEA:16825]
  cytidine + ATP = CMP + ADP + H(+) [RHEA:24674]
Step 1 of 1: uridine/cytidine kinase (EC 2.7.1.48). Genes: A0A5S6R523
  cytidine + ATP = CMP + ADP + H(+) [RHEA:24674]
  uridine + ATP = UMP + ADP + H(+) [RHEA:16825]

Pathway: UMP biosynthesis via salvage pathway (pyrimidine metabolism) in Trichuris muris.
